Glycogen biosynthesis in Myotis myotis

Class: Glycan biosynthesis. Proteins placed by automatic annotation (unreviewed entries).

Member: glycogen(starch) synthase (EC 2.4.1.11). Genes: mMyoMyo1_006118 (A0A7J7QXI3), mMyoMyo1_006119 (A0A7J7Z365)
  [(1->4)-alpha-D-glucosyl](n) + UDP-alpha-D-glucose = [(1->4)-alpha-D-glucosyl](n+1) + UDP + H(+) [RHEA:18549]
Member: UTP--glucose-1-phosphate uridylyltransferase (EC 2.7.7.9). Genes: mMyoMyo1_020167 (A0A7J7U6Q8)
  alpha-D-glucose 1-phosphate + UTP + H(+) = UDP-alpha-D-glucose + diphosphate [RHEA:19889]
